AGORA2 Eggerthella lenta 1160AFAA: Heme synthesis
Organism: Eggerthella lenta 1160AFAA
6 reactions and 16 genes.

1. Coproporphyrinogen Oxidase (O2 Required), EC 1.3.3.3
   Coproporphyrinogen III + 2 proton + O2 => 2 Carbon dioxide + 2 Water + Protoporphyrinogen IX  (cytosol)
   Genes: Eggerthella_lenta_1160AFAABroad.CDS.78 or Eggerthella_lenta_1160AFAABroad.CDS.78_CDS or Eggerthella_lenta_1160AFAABroad.CDS.395 or Eggerthella_lenta_1160AFAABroad.CDS.1506 or Eggerthella_lenta_1160AFAABroad.CDS.1506_CDS or Eggerthella_lenta_1160AFAABroad.CDS.395_CDS

2. Ferrochelatase, Cytosol
   Fe2+ + Protoporphyrin => 2 proton + Protoheme  (cytosol)
   Genes: Eggerthella_lenta_1160AFAABroad.CDS.1669 or Eggerthella_lenta_1160AFAABroad.CDS.1669_CDS

3. glutamate-1-semialdehyde aminotransferase, EC 5.4.3.8
   L-Glutamate 1-semialdehyde <=> 5-Amino-4-oxopentanoate  (cytosol)
   Genes: Eggerthella_lenta_1160AFAABroad.CDS.2783 or Eggerthella_lenta_1160AFAABroad.CDS.2783_CDS

4. Porphobilinogen Synthase, EC 4.2.1.24
   2 5-Amino-4-oxopentanoate => 2 Water + proton + Porphobilinogen  (cytosol)
   Genes: Eggerthella_lenta_1160AFAABroad.CDS.2781 or Eggerthella_lenta_1160AFAABroad.CDS.2781_CDS

5. Hydroxymethylbilane Synthase, EC 2.5.1.61, 4.3.1.8
   Water + 4 Porphobilinogen => Hydroxymethylbilane + 4 Ammonium  (cytosol)
   Genes: Eggerthella_lenta_1160AFAABroad.CDS.2778_CDS or Eggerthella_lenta_1160AFAABroad.CDS.2778

6. Uroporphyrinogen-Iii Synthase, EC 4.2.1.75
   Hydroxymethylbilane => Water + Uroporphyrinogen III  (cytosol)
   Genes: Eggerthella_lenta_1160AFAABroad.CDS.2779_CDS or Eggerthella_lenta_1160AFAABroad.CDS.2779